Spermidine biosynthesis in Comamonas thiooxydans

Class: Amine and polyamine biosynthesis. Proteins placed by automatic annotation (unreviewed entries).

Sub-pathway: spermidine from putrescine
Step 1 of 1: spermidine synthase (EC 2.5.1.16). Genes: speE (P608_02000, A0A0E3C336), speE (P608_07100, A0A0E3CHB0)
  S-adenosyl 3-(methylsulfanyl)propylamine + putrescine = S-methyl-5'-thioadenosine + spermidine + H(+) [RHEA:12721]
